Organism: Beta vulgaris
Source: MapMan bin assignment (PLAZA 5.0)

Component PFD1 (1):
EL10Ac2g03616

Component PFD2 (1):
EL10Ac4g08427

Component PFD3 (1):
EL10Ac3g05527

Component PFD4 (1):
EL10Ac4g09163

Component PFD5 (1):
EL10Ac9g22978

Component PFD6 (1):
EL10Ac8g19712

MapMan bin: Cytoskeleton organisation > actin and tubulin folding > Prefoldin co-chaperone complex
Identifier: 20.3.2
Parent bin: Cytoskeleton organisation > actin and tubulin folding
Child terms with annotated genes: Cytoskeleton organisation > actin and tubulin folding > Prefoldin co-chaperone complex > component PFD1 (1); Cytoskeleton organisation > actin and tubulin folding > Prefoldin co-chaperone complex > component PFD2 (1); Cytoskeleton organisation > actin and tubulin folding > Prefoldin co-chaperone complex > component PFD3 (1); Cytoskeleton organisation > actin and tubulin folding > Prefoldin co-chaperone complex > component PFD4 (1); Cytoskeleton organisation > actin and tubulin folding > Prefoldin co-chaperone complex > component PFD5 (1); Cytoskeleton organisation > actin and tubulin folding > Prefoldin co-chaperone complex > component PFD6 (1)
